# Terpenoid backbone biosynthesis - Sulfurospirillum halorespirans
KEGG pathway shal00900
Organism: Sulfurospirillum halorespirans (Prokaryotes > Bacteria > Campylobacterota > Sulfurospirillum)
The steps and any description are KEGG's general ones. This genome's genes are matched to them by orthology.
Class: Metabolism > Metabolism of terpenoids and polyketides

## C5 isoprenoid biosynthesis, non-mevalonate pathway (module M00096, partly present)
Step 1: D-Glyceraldehyde 3-phosphate + Pyruvate <=> 1-Deoxy-D-xylulose 5-phosphate. Pyruvate + D-Glyceraldehyde 3-phosphate <=> 1-Deoxy-D-xylulose 5-phosphate + CO2 (R05636, EC 2.2.1.7). Catalysed by 1-deoxy-D-xylulose-5-phosphate synthase: SHALO_0265.
Step 2: 1-Deoxy-D-xylulose 5-phosphate => 2-C-Methyl-D-erythritol 4-phosphate. 2-C-Methyl-D-erythritol 4-phosphate + NADP+ <=> 1-Deoxy-D-xylulose 5-phosphate + NADPH + H+ (R05688, EC 1.1.1.267). Catalysed by 1-deoxy-D-xylulose-5-phosphate reductoisomerase: SHALO_2948.
Step 3: 2-C-Methyl-D-erythritol 4-phosphate => 4-(Cytidine 5'-diphospho)-2-C-methyl-D-erythritol. 2-C-Methyl-D-erythritol 4-phosphate + CTP <=> 4-(Cytidine 5'-diphospho)-2-C-methyl-D-erythritol + Diphosphate (R05633, EC 2.7.7.60). Catalysed by 2-C-methyl-D-erythritol 4-phosphate cytidylyltransferase / 2-C-methyl-D-erythritol 2,4-cyclodiphosphate synthase: SHALO_2152.
Step 4: 4-(Cytidine 5'-diphospho)-2-C-methyl-D-erythritol => 2-Phospho-4-(cytidine 5'-diphospho)-2-C-methyl-D-erythritol. 4-(Cytidine 5'-diphospho)-2-C-methyl-D-erythritol + ATP <=> 2-Phospho-4-(cytidine 5'-diphospho)-2-C-methyl-D-erythritol + ADP (R05634, EC 2.7.1.148). Catalysed by 4-diphosphocytidyl-2-C-methyl-D-erythritol kinase: SHALO_2011.
Step 5: 2-Phospho-4-(cytidine 5'-diphospho)-2-C-methyl-D-erythritol => 2-C-Methyl-D-erythritol 2,4-cyclodiphosphate. 2-Phospho-4-(cytidine 5'-diphospho)-2-C-methyl-D-erythritol <=> 2-C-Methyl-D-erythritol 2,4-cyclodiphosphate + CMP (R05637, EC 4.6.1.12). Catalysed by 2-C-methyl-D-erythritol 4-phosphate cytidylyltransferase / 2-C-methyl-D-erythritol 2,4-cyclodiphosphate synthase: SHALO_2152.
Step 6: 2-C-Methyl-D-erythritol 2,4-cyclodiphosphate => 1-Hydroxy-2-methyl-2-butenyl 4-diphosphate. 2-C-Methyl-D-erythritol 2,4-cyclodiphosphate + 2 Reduced ferredoxin <=> 1-Hydroxy-2-methyl-2-butenyl 4-diphosphate + H2O + 2 Oxidized ferredoxin (R08689, EC 1.17.7.1). Catalysed by (E)-4-hydroxy-3-methylbut-2-enyl-diphosphate synthase: SHALO_1977. Alternatively: 1-Hydroxy-2-methyl-2-butenyl 4-diphosphate + H2O + Oxidized flavodoxin <=> 2-C-Methyl-D-erythritol 2,4-cyclodiphosphate + Reduced flavodoxin (R10859, EC 1.17.7.3). Catalysed by (E)-4-hydroxy-3-methylbut-2-enyl-diphosphate synthase: SHALO_1977.
Step 7: 1-Hydroxy-2-methyl-2-butenyl 4-diphosphate => Isopentenyl diphosphate. 1-Hydroxy-2-methyl-2-butenyl 4-diphosphate + 2 Reduced ferredoxin + 2 H+ <=> Isopentenyl diphosphate + 2 Oxidized ferredoxin + H2O (R05884, EC 1.17.7.4). Catalysed by 4-hydroxy-3-methylbut-2-en-1-yl diphosphate reductase: SHALO_0801.
Step 8: Isopentenyl diphosphate <=> Dimethylallyl diphosphate. Reaction R01123. No gene is listed for this step.

## C10-C20 isoprenoid biosynthesis, bacteria (module M00364, partly present)
Step 1: Dimethylallyl diphosphate + Isopentenyl diphosphate => Geranyl diphosphate. Dimethylallyl diphosphate + Isopentenyl diphosphate <=> Diphosphate + Geranyl diphosphate (R01658, EC 2.5.1.1). Catalysed by farnesyl diphosphate synthase: SHALO_2402.
Step 2: Geranyl diphosphate + Isopentenyl diphosphate => trans,trans-Farnesyl diphosphate. Geranyl diphosphate + Isopentenyl diphosphate <=> Diphosphate + trans,trans-Farnesyl diphosphate (R02003, EC 2.5.1.10). Catalysed by farnesyl diphosphate synthase: SHALO_2402.
Step 3: trans,trans-Farnesyl diphosphate + Isopentenyl diphosphate => Geranylgeranyl diphosphate. Reaction R02061. No gene is listed for this step.

## Further reactions
trans-Anhydromevalonate 5-phosphate => Isopentenyl phosphate. trans-Anhydromevalonate 5-phosphate <=> Isopentenyl phosphate + CO2 (R12895, EC 4.1.1.126). Catalysed by flavin prenyltransferase: SHALO_1618.
1-Hydroxy-2-methyl-2-butenyl 4-diphosphate => Dimethylallyl diphosphate. Dimethylallyl diphosphate + 2 Oxidized ferredoxin + H2O <=> 1-Hydroxy-2-methyl-2-butenyl 4-diphosphate + 2 Reduced ferredoxin + 2 H+ (R08210, EC 1.17.7.4). Catalysed by 4-hydroxy-3-methylbut-2-en-1-yl diphosphate reductase: SHALO_0801.
trans,trans-Farnesyl diphosphate => di-trans,poly-cis-Undecaprenyl diphosphate. trans,trans-Farnesyl diphosphate + 8 Isopentenyl diphosphate <=> di-trans,poly-cis-Undecaprenyl diphosphate + 8 Diphosphate (R06447, EC 2.5.1.31). Catalysed by undecaprenyl diphosphate synthase: SHALO_0594.
trans,trans-Farnesyl diphosphate => all-trans-Octaprenyl diphosphate. trans,trans-Farnesyl diphosphate + 5 Isopentenyl diphosphate <=> all-trans-Octaprenyl diphosphate + 5 Diphosphate (R09248, EC 2.5.1.90). Catalysed by octaprenyl-diphosphate synthase: SHALO_1681.
